4 hydroxyphenylacetate catabolism in Marinomonas atlantica Cmf 18 22
Subsystem of EMBL GEMs Marinomonas atlantica Cmf 18 22, a genome-scale metabolic model of Marinomonas atlantica Cmf 18 22. It holds 8 reactions and 4 genes.
The model file names no subsystems; reactions are grouped by the subsystem or pathway that their identifiers have in BiGG, VMH, KEGG or MetaCyc, so a group may be only a fragment of its pathway.

1. 4 hydroxyphenylacetate 3 monooxygenase FADH2 (4HOXPACMOF), EC 1.14.14.9
   FADH2 + O2 + 4-Hydroxyphenylacetate → FAD + H2O + 3-4-Dihydroxyphenylacetate  (cytosol)
   Genes: WP_067098509.1

2. 3 4 dihydroxyphenylacetate 2 3 dioxygenase (DHPDO), EC 1.13.11.15
   O2 + 3-4-Dihydroxyphenylacetate → H+ + 2-Hydroxy-5-carboxymethylmuconate-Semialdehyde  (cytosol)

3. 4 carboxy 2 hydroxymuconate 6 semialdehyde dehydrogenase (CMCMSAD), EC 1.2.1.60
   H2O + NAD+ + 2-Hydroxy-5-carboxymethylmuconate-Semialdehyde → 2 H+ + NADH + 5-Carboxymethyl-2-hydroxymuconate  (cytosol)

4. 5 carboxymethyl 2 hydroxymuconate delta isomerase (CMHMI), EC 5.3.3.10
   5-Carboxymethyl-2-hydroxymuconate → 5-Carboxy-2-oxohept-3-enedioate  (cytosol)
   Genes: WP_067096582.1

5. 5 carboxy 2 oxohept 3 enedioate decarboxylation (OPTCCL)
   H+ + 5-Carboxy-2-oxohept-3-enedioate → CO2 + 2-Hydroxyhepta-2-4-dienedioate  (cytosol)
   Genes: WP_067099070.1 or WP_067099650.1

6. 2hh24dd hydratase (2HH24DDH)
   H2O + 2-Hydroxyhepta-2-4-dienedioate → 4-Hydroxy-2-ketopimelate  (cytosol)

7. 4h2kpi Lyase (4H2KPILY), EC 4.1.2.52
   4-Hydroxy-2-ketopimelate → Pyruvate + Succinic semialdehyde  (cytosol)

8. 4 hydroxyphenylacetate 3 monooxygenase nadh (HPA3MO), EC 1.14.14.9
   H+ + NADH + O2 + 4-Hydroxyphenylacetate → H2O + NAD+ + 3-4-Dihydroxyphenylacetate  (cytosol)
   Genes: WP_067098509.1

Genes: WP_067098509.1, WP_067096582.1, WP_067099070.1, WP_067099650.1